# Bacterial chemotaxis - Nocardia yunnanensis
KEGG pathway nyu02030
Organism: Nocardia yunnanensis (Prokaryotes > Bacteria > Actinomycetota > Nocardia)
Genes are placed on KEGG's reference pathway by orthology. The organism may not use every step.
Class: Cellular Processes > Cell motility

## Interactions and regulation (reference wiring, genes placed by orthology)
- Key: -> activation, -| inhibition, => induced expression, =| repressed expression, --- binding, -+- dissociation, ..> indirect effect, -/- lost interaction, ... state change.
- D-Ribose -> D7D52_08280 [rbsB]/D7D52_20495 [rbsB]

## Genes
- D7D52_08280: sugar ABC transporter substrate-binding protein [K10439]
- D7D52_20495: sugar ABC transporter substrate-binding protein [K10439]
- D7D52_15660: chemotaxis protein CheB [K03412; EC 3.1.1.61, 3.5.1.44]
- D7D52_15665: PAS domain S-box protein [K00575; EC 2.1.1.80]
